Peptidyl-diphthamide biosynthesis in Scleroderma citrinum Foug A

Class: Protein modification. Proteins placed by automatic annotation (unreviewed entries).

Member: 2-(3-amino-3-carboxypropyl)histidine synthase (EC 2.5.1.108). Genes: SCLCIDRAFT_106673 (A0A0C3A2L2)
  L-histidyl-[translation elongation factor 2] + S-adenosyl-L-methionine = 2-[(3S)-amino-3-carboxypropyl]-L-histidyl-[translation elongation factor 2] + S-methyl-5'-thioadenosine + H(+) [RHEA:36783]
Member: diphthine methyl ester synthase (EC 2.1.1.314). Genes: SCLCIDRAFT_22017 (A0A0C3EE03)
  2-[(3S)-amino-3-carboxypropyl]-L-histidyl-[translation elongation factor 2] + 4 S-adenosyl-L-methionine = diphthine methyl ester-[translation elongation factor 2] + 4 S-adenosyl-L-homocysteine + 3 H(+) [RHEA:42652]
Member. Genes: SCLCIDRAFT_101404 (A0A0C3A8J3)
  [3Fe-4S](1+)-[protein] + Fe(2+)-[Dph3] = [3Fe-4S](0)-[protein] + Fe(3+)-[Dph3] [RHEA:71235]
  2 [3Fe-4S](0)-[protein] + 2 Fe(2+)-[Dph3] + NADH = 2 [4Fe-4S](1+)-[protein] + 2 [Dph3] + NAD(+) + H(+) [RHEA:71239]
Member. Genes: SCLCIDRAFT_1207950 (A0A0C3E9S3)
  2 [3Fe-4S](0)-[protein] + 2 Fe(2+)-[Dph3] + NADH = 2 [4Fe-4S](1+)-[protein] + 2 [Dph3] + NAD(+) + H(+) [RHEA:71239]
  [3Fe-4S](1+)-[protein] + Fe(2+)-[Dph3] = [3Fe-4S](0)-[protein] + Fe(3+)-[Dph3] [RHEA:71235]
Other members. Genes: SCLCIDRAFT_1214417 (A0A0C3ADY6)
